One subsystem of EMBL GEMs Desulfotomaculum acetoxidans DSM 771, a genome-scale metabolic model of Desulfotomaculum acetoxidans DSM 771: 8 reactions and 7 genes.
The model file names no subsystems; reactions are grouped by the subsystem or pathway that their identifiers have in BiGG, VMH, KEGG or MetaCyc, so a group may be only a fragment of its pathway.

1. Murein D,D-endopeptidase (murein4px4px4p) (periplasm)
   H2O + Three disacharide linked murein units (tetrapeptide crosslinked tetrapeptide (A2pm->D-ala) & tetrapeptide corsslinked tetrapeptide (A2pm->D-ala)) (middle of chain) => Three disacharide linked murein units (tetrapeptide crosslinked tetrapeptide (A2pm->D-ala), one uncrosslinked tetrapaptide) (middle of chain)  (periplasm)

2. Murein lytic transglycosylase (murein4px4p4p) (periplasm)
   Three disacharide linked murein units (tetrapeptide crosslinked tetrapeptide (A2pm->D-ala), one uncrosslinked tetrapaptide) (middle of chain) => N-Acetyl-D-glucosamine(anhydrous)N-Acetylmuramyl-tetrapeptide + Two disacharide linked murein units, tetrapeptide corsslinked tetrapeptide (A2pm->D-ala) (middle of chain)  (periplasm)
   Genes: WP_015756971.1 or WP_015757931.1

3. N-Acetyl-D-glucosamine(anhydrous)N-Acetylmuramyl-tetrapeptide amidase (periplasm)
   N-Acetyl-D-glucosamine(anhydrous)N-Acetylmuramyl-tetrapeptide + H2O => L-alanine-D-glutamate-meso-2,6-diaminoheptanedioate-D-alanine + N-Acetyl-D-glucosamine(anhydrous)N-Acetylmuramic acid  (periplasm)
   Genes: WP_015759026.1

4. Murein D,D-endopeptidase (murein4px4p) (periplasm)
   H2O + Two disacharide linked murein units, tetrapeptide corsslinked tetrapeptide (A2pm->D-ala) (middle of chain) => Two linked disacharide tetrapeptide murein units (uncrosslinked, middle of chain)  (periplasm)

5. Murein lytic transglycosylase (murein4p4p) (periplasm)
   Two linked disacharide tetrapeptide murein units (uncrosslinked, middle of chain) => 2 N-Acetyl-D-glucosamine(anhydrous)N-Acetylmuramyl-tetrapeptide  (periplasm)
   Genes: WP_015756971.1 or WP_015757931.1

6. Murein L,D-endopeptidase (murein5px3p) (periplasm)
   H2O + Two disacharide linked murein units, pentapeptide corsslinked tripeptide (A2pm->A2pm) (middle of chain) => Two linked disacharide pentapeptide and tripeptide murein units (uncrosslinked, middle of chain)  (periplasm)
   Genes: WP_012813475.1 or WP_015758007.1 or WP_015758611.1 or WP_015759332.1

7. Murein lytic transglycosylase (murein4p3p) (periplasm)
   Two linked disacharide tetrapeptide and tripeptide murein units (uncrosslinked, middle of chain) => N-Acetyl-D-glucosamine(anhydrous)N-Acetylmuramyl-tripeptide + N-Acetyl-D-glucosamine(anhydrous)N-Acetylmuramyl-tetrapeptide  (periplasm)
   Genes: WP_015756971.1 or WP_015757931.1

8. N-Acetyl-D-glucosamine(anhydrous)N-Acetylmuramyl-tripeptide amidase (periplasm)
   N-Acetyl-D-glucosamine(anhydrous)N-Acetylmuramyl-tripeptide + H2O => L-alanine-D-glutamate-meso-2,6-diaminoheptanedioate + N-Acetyl-D-glucosamine(anhydrous)N-Acetylmuramic acid  (periplasm)
   Genes: WP_015759026.1

Subsystem: Murein Recycling